A KEGG organism pathway
Organism: Bemisia tabaci (sweet potato whitefly) (Eukaryotes > Animals > Insects > other Insecta)
Derived from the reference map by orthology, which does not show that the pathway is active here.

Reactions:
* 2-Aminoethylphosphonate => CMP-2-aminoethylphosphonate. CTP + 2-Aminoethylphosphonate <=> Diphosphate + CMP-2-aminoethylphosphonate (R04247, EC 2.7.7.14). Catalysed by ethanolamine-phosphate cytidylyltransferase: Pect (109033505).
* CMP-2-aminoethylphosphonate => Diacylglyceryl-2-aminoethylphosphonate. CMP-2-aminoethylphosphonate + 1,2-Diacyl-sn-glycerol <=> CMP + Diacylglyceryl-2-aminoethylphosphonate (R04920, EC 2.7.8.1). Catalysed by ethanolaminephosphotransferase: 109034953; choline/ethanolamine phosphotransferase: bbc (109030120).
* N-Trimethyl-2-aminoethylphosphonate => CMP-N-trimethyl-2-aminoethylphosphonate. CTP + N-Trimethyl-2-aminoethylphosphonate <=> Diphosphate + CMP-N-trimethyl-2-aminoethylphosphonate (R02590, EC 2.7.7.15). Catalysed by choline-phosphate cytidylyltransferase: 109032679.
* CMP-N-trimethyl-2-aminoethylphosphonate => Diacylglyceryl-N-trimethyl-2-aminoethylphosphonate. CMP-N-trimethyl-2-aminoethylphosphonate + 1,2-Diacyl-sn-glycerol <=> CMP + Diacylglyceryl-N-trimethyl-2-aminoethylphosphonate (R04922, EC 2.7.8.2). Catalysed by choline/ethanolamine phosphotransferase: bbc.

This pathway is Phosphonate and phosphinate metabolism - Bemisia tabaci (sweet potato whitefly).
KEGG pathway btab00440
Class: Metabolism > Metabolism of other amino acids
